Organism: Chenopodium quinoa
Source: MapMan bin assignment (PLAZA 5.0)

ATP-dependent helicase (2):
LOC110734682, AUR62040191

LOS4 helicase-regulatory factor (2):
- AUR62005511
- LOC110712599 (protein GLE1-like)

Regulatory factor (2):
LOC110720890, AUR62015878

MapMan bin: RNA processing > messenger ribonucleoparticle (mRNP) export > mRNP remodeling
Identifier: 16.10.3
Parent bin: RNA processing > messenger ribonucleoparticle (mRNP) export
Child terms with annotated genes: RNA processing > messenger ribonucleoparticle (mRNP) export > mRNP remodeling > ATP-dependent helicase (DBP5/LOS4) (2); RNA processing > messenger ribonucleoparticle (mRNP) export > mRNP remodeling > LOS4 helicase-regulatory factor (GLE1) (2); RNA processing > messenger ribonucleoparticle (mRNP) export > mRNP remodeling > regulatory factor (LNO1) (2)
